RNA biosynthesis > transcriptional regulation > transcriptional repression > LEUNIG-SEUSS repressor complex > component LUG/LUH
Cucumis sativus, MapMan bin assignment (MapMan store resource 536)

Identifier: 15.5.51.6.1
Parent bin: RNA biosynthesis > transcriptional regulation > transcriptional repression > LEUNIG-SEUSS repressor complex

Genes assigned to this bin (3):
- csav3_2g031700
- csav3_1g030980
- csav3_3g011040
